S100B: predicted functional interactions
Reactome functional interaction network. Organism: Homo sapiens.

S100B has a predicted functional interaction (classifier score) with S100A6 (0.93).